One subsystem of KBase model GCF_000767275.2, a genome-scale metabolic model of Fervidobacterium islandicum: 6 reactions and 3 genes.
The model file names no subsystems; reactions are grouped by the subsystem or pathway that their identifiers have in BiGG, VMH, KEGG or MetaCyc, so a group may be only a fragment of its pathway.

1. ATP:4-amino-5-hydroxymethyl-2-methylpyrimidine 5-phosphotransferase, EC 2.7.1.49
   ATP + Toxopyrimidine <=> ADP + H+ + 4-Amino-5-phosphomethyl-2-methylpyrimidine  (cytosol)
   Genes: NA23_RS03505

2. ATP:4-amino-2-methyl-5-phosphomethylpyrimidine phosphotransferase, EC 2.7.4.7
   ATP + H+ + 4-Amino-5-phosphomethyl-2-methylpyrimidine <=> ADP + 4-Amino-2-methyl-5-diphosphomethylpyrimidine  (cytosol)
   Genes: NA23_RS03505

3. 2-methyl-4-amino-5-hydroxymethylpyrimidine-diphosphate:4-methyl-5-(2-phosphoethyl)-thiazole 2-methyl-4-aminopyridine-5-methenyltransferase, EC 2.5.1.3
   4-Methyl-5--2-phosphoethyl-thiazole + 4-Amino-2-methyl-5-diphosphomethylpyrimidine <=> PPi + Thiamine phosphate  (cytosol)
   Genes: NA23_RS03505

4. Thiamin diphosphate phosphohydrolase, EC 3.6.1.15
   Phosphate + 2 H+ + Thiamine phosphate => H2O + TPP  (cytosol)

5. ATP:thiamine diphosphotransferase, EC 2.7.6.2
   ATP + Thiamin <=> AMP + TPP + H+  (cytosol)
   Genes: NA23_RS06505

6. 1-Deoxy-D-xylulose-5-phosphate pyruvate-lyase (carboxylating), EC 2.2.1.7
   Pyruvate + H+ + Glyceraldehyde3-phosphate => CO2 + 1-deoxy-D-xylulose5-phosphate  (cytosol)
   Genes: NA23_RS00255

Genes: NA23_RS03505, NA23_RS06505, NA23_RS00255

Subsystem: Thiamine metabolism